KBase model GCF_001278035.1: Propanoate metabolism
Organism: Sphingopyxis sp. 113P3
5 reactions and 4 genes.
The model file names no subsystems; reactions are grouped by the subsystem or pathway that their identifiers have in BiGG, VMH, KEGG or MetaCyc, so a group may be only a fragment of its pathway.

1. 2-Methyl-3-oxopropanoate:NAD+ oxidoreductase (CoA-propanoylating) (rxn00671_c0), EC 1.2.1.27
   NAD + CoA + 3-Oxo-2-methylpropanoate ⇌ NADH + CO2 + Propionyl-CoA  (cytosol)
   Genes: LH20_RS18405 and LH20_RS10505
   KEGG R00922

2. Propanoate:CoA ligase (ADP-forming) (rxn00669_c0), EC 6.2.1.13
   ATP + CoA + Propionate ⇌ ADP + Phosphate + Propionyl-CoA  (cytosol)
   Genes: LH20_RS03515
   KEGG R00920

3. (2S,3R)-3-hydroxybutane-1,2,3-tricarboxylate pyruvate-lyase (succinate-forming) (rxn00289_c0), EC 4.1.3.30
   Methylisocitrate ⇌ Pyruvate + Succinate  (cytosol)
   Genes: LH20_RS18985
   KEGG R00409

4. ATP:propanoate adenylyltransferase (rxn00986_c0), EC 6.2.1.1, 6.2.1.17
   PPi + Propionyladenylate → ATP + Propionate  (cytosol)
   Genes: LH20_RS03515
   KEGG R01354

5. Propionyladenylate:CoA propionyltransferase (rxn00675_c0), EC 6.2.1.1, 6.2.1.17
   CoA + Propionyladenylate → AMP + H+ + Propionyl-CoA  (cytosol)
   Genes: LH20_RS03515
   KEGG R00926

Genes: LH20_RS18405, LH20_RS10505, LH20_RS18985, LH20_RS03515